fzd1
Organism: Danio rerio

Ligands in cell-cell communication lists:
wnt5a: listed by CellChatDB, ConnectomeDB2025; ncWNT signalling; secreted signaling; KEGG: mmu04310; inferred from the human pair; PMID 25605717
wnt5b (Protein Wnt-5b): listed by CellChatDB, ConnectomeDB2025; ncWNT signalling; secreted signaling; KEGG: mmu04310; inferred from the human pair; PMID 25605717
myoc: listed by ConnectomeDB2025; inferred from the human pair; PMID 19188438
wnt1 (Protein Wnt-1): listed by ConnectomeDB2025; inferred from the human pair; PMID 21752258
wnt10a (Protein Wnt-10a): listed by ConnectomeDB2025; inferred from the human pair; PMID 28733458
wnt11 (Protein Wnt-11): listed by CellChatDB; ncWNT signalling; secreted signaling; KEGG: mmu04310
wnt2 (Protein Wnt-2): listed by ConnectomeDB2025; inferred from the human pair; PMID 10557084
wnt3: listed by ConnectomeDB2025; inferred from the human pair; PMID 10557084, 28733458
wnt3a: listed by ConnectomeDB2025; inferred from the human pair; PMID 10557084, 25605717, 28733458
wnt4: listed by ConnectomeDB2025; inferred from the human pair; PMID 31216173
wnt7aa: listed by ConnectomeDB2025; inferred from the human pair; PMID 28733458
wnt7ba: listed by ConnectomeDB2025; inferred from the human pair; PMID 15923619, 28733458
wnt9a: listed by ConnectomeDB2025; inferred from the human pair; PMID 28733458